Organism: Solanum lycopersicum

Ligands in cell-cell communication lists:
- HSC80 (Heat shock cognate protein 80): listed by PlantPhoneDB; from orthologs
- K4AVQ8: listed by PlantPhoneDB; from orthologs
- K4B3K8: listed by PlantPhoneDB; from orthologs
- K4B7X9: listed by PlantPhoneDB; from orthologs
- K4BEL1: listed by PlantPhoneDB; from orthologs
- K4CXH9: listed by PlantPhoneDB; from orthologs
- K4CXL8: listed by PlantPhoneDB; from orthologs
- K4D103: listed by PlantPhoneDB; from orthologs
- K4DAZ7: listed by PlantPhoneDB; from orthologs
- K4DHR7: listed by PlantPhoneDB; from orthologs
- K4DHS4: listed by PlantPhoneDB; from orthologs
- LOC101265661: listed by PlantPhoneDB; from orthologs
- MAPK4: listed by PlantPhoneDB; from orthologs
- MAPK4-2: listed by PlantPhoneDB; from orthologs
- MPK1: listed by PlantPhoneDB; from orthologs
- MPK2: listed by PlantPhoneDB; from orthologs
- MPK3: listed by PlantPhoneDB; from orthologs
- MPK9: listed by PlantPhoneDB; from orthologs
- MRLK1: listed by PlantPhoneDB; from orthologs
- MRLK3: listed by PlantPhoneDB; from orthologs
- MRLK4: listed by PlantPhoneDB; from orthologs
- Q6UJX4: listed by PlantPhoneDB; from orthologs
- SlMMP1: listed by PlantPhoneDB; from orthologs
- SlMMP2: listed by PlantPhoneDB; from orthologs
- UBI3 (Ubiquitin-ribosomal protein eS31 fusion protein): listed by PlantPhoneDB; from orthologs

Receptor: K4BL73